UDP-alpha-D-glucuronate biosynthesis in Cephalopterus ornatus

Class: Nucleotide-sugar biosynthesis. Proteins placed by automatic annotation (unreviewed entries).

Sub-pathway: UDP-alpha-D-glucuronate from UDP-alpha-D-glucose
Step 1 of 1: UDP-glucose 6-dehydrogenase (EC 1.1.1.22). Genes: Ugdh (CEPORN_R02260, A0A7K5UHU2)
  UDP-alpha-D-glucose + 2 NAD(+) + H2O = UDP-alpha-D-glucuronate + 2 NADH + 3 H(+) [RHEA:23596]
